EMBL GEMs Leptospira wolbachii serovar Codice str CDC: Membrane bioenergetics
Organism: Leptospira wolbachii serovar Codice str CDC
3 reactions and 1 gene.
The model file names no subsystems; reactions are grouped by the subsystem or pathway that their identifiers have in BiGG, VMH, KEGG or MetaCyc, so a group may be only a fragment of its pathway.

reaction | equation | compartment | EC | gene rule | PMID
FMN reductase  NADPH dependent | FMN + H+ + NADPH -> NADP+ + Flavin mononucleotide reduced | cytosol | - | - | -
Menauinol oxidase  72 protons | 4 H+ [cytosol] + 0.5 O2 [cytosol] + Menaquinol 7 [cytosol] -> H2O [cytosol] + 4 H+ [extracellular space] + Menaquinone 7 [cytosol] | several | - | - | -
NADH dehydrogenase  Menaquinone 7  no proton | H+ + NADH + Menaquinone 7 -> NAD+ + Menaquinol 7 | cytosol | - | WP_015681607.1 | -